# Vesicle trafficking > post-Golgi trafficking > clathrin coated vesicle (CCV) machinery > AP-2 cargo adaptor complex > small subunit sigma (AP2S)

Organism: Eucalyptus grandis
Source: MapMan bin assignment (PLAZA 5.0)

Genes assigned to this bin (1):
- LOC104448838 (AP-2 complex subunit sigma)

Identifier: 22.3.1.3.4
Parent bin: Vesicle trafficking > post-Golgi trafficking > clathrin coated vesicle (CCV) machinery > AP-2 cargo adaptor complex
